Organism: Halococcus salifodinae DSM 8989. Proteins placed by automatic annotation (unreviewed entries).

Sub-pathway: GMP from XMP (L-Gln route)
Step 1 of 1: GMP synthase (glutamine-hydrolyzing) (EC 6.3.5.2). Genes: guaAB (C450_18063, M0MWI5), guaAA (C450_01679, M0NC58)
  XMP + L-glutamine + ATP + H2O = GMP + L-glutamate + AMP + diphosphate + 2 H(+) [RHEA:11680]

Pathway: GMP biosynthesis (purine metabolism) in Halococcus salifodinae DSM 8989.
